A KEGG organism pathway
Organism: Demequina capsici (Prokaryotes > Bacteria > Actinomycetota > Demequina)
Genes are placed on KEGG's reference pathway by orthology. The organism may not use every step.

[Reactions]
Catechol => 2-Hydroxymuconate semialdehyde. Catechol + Oxygen <=> 2-Hydroxymuconate semialdehyde (R00816, EC 1.13.11.2). Catalysed by catechol 2,3-dioxygenase: RN607_05530; catechol 2,3-dioxygenase: RN607_03740.
2-Carboxy-2,5-dihydro-5-oxofuran-2-acetate <=> 2-Oxo-2,3-dihydrofuran-5-acetate. 2-Carboxy-2,5-dihydro-5-oxofuran-2-acetate <=> 2-Oxo-2,3-dihydrofuran-5-acetate + CO2 (R03470, EC 4.1.1.44). Catalysed by 4-carboxymuconolactone decarboxylase: RN607_05620, RN607_05670.
Parapyruvate => Pyruvate. Parapyruvate <=> 2 Pyruvate (R00008, EC 4.1.3.17). Catalysed by 4-hydroxy-4-methyl-2-oxoglutarate aldolase: RN607_02425.
4-Hydroxybenzoate <=> 3,4-Dihydroxybenzoate. 4-Hydroxybenzoate + Oxygen + NADPH + H+ <=> 3,4-Dihydroxybenzoate + NADP+ + H2O (R01298, EC 1.14.13.2). Catalysed by p-hydroxybenzoate 3-monooxygenase: RN607_01860.
Acetoacetyl-CoA => Acetyl-CoA. 2 Acetyl-CoA <=> CoA + Acetoacetyl-CoA (R00238, EC 2.3.1.9). Catalysed by acetyl-CoA C-acetyltransferase: RN607_05660, RN607_07010.
3-Hydroxybenzoate => 3,4-Dihydroxybenzoate. 3-Hydroxybenzoate + Oxygen + NADPH + H+ <=> 3,4-Dihydroxybenzoate + NADP+ + H2O (R01628, EC 1.14.13.23). Catalysed by 3-hydroxybenzoate 4-monooxygenase: RN607_13725.
2-Hydroxy-2-hydropyrone-4,6-dicarboxylate => 2-Pyrone-4,6-dicarboxylate. 2-Hydroxy-2-hydropyrone-4,6-dicarboxylate + NAD+ <=> 2-Pyrone-4,6-dicarboxylate + NADH + H+ (R04278, EC 1.1.1.312). Catalysed by 2-hydroxy-4-carboxymuconate semialdehyde hemiacetal dehydrogenase: RN607_01890.
2-Pyrone-4,6-dicarboxylate => (1E)-4-Oxobut-1-ene-1,2,4-tricarboxylate. 2-Pyrone-4,6-dicarboxylate + H2O <=> (1E)-4-Oxobut-1-ene-1,2,4-tricarboxylate (R04277, EC 3.1.1.57). Catalysed by 2-pyrone-4,6-dicarboxylate lactonase: RN607_01880.
(1E)-4-Oxobut-1-ene-1,2,4-tricarboxylate => 4-Carboxy-4-hydroxy-2-oxoadipate. 4-Carboxy-4-hydroxy-2-oxoadipate <=> (1E)-4-Oxobut-1-ene-1,2,4-tricarboxylate + H2O (R04478, EC 4.2.1.83). Catalysed by 4-oxalmesaconate hydratase: RN607_02445.
4-Carboxy-4-hydroxy-2-oxoadipate <=> Oxaloacetate + Pyruvate (R00350, EC 4.1.3.17). Catalysed by 4-hydroxy-4-methyl-2-oxoglutarate aldolase: RN607_02425.
(1E)-4-Oxobut-1-ene-1,2,4-tricarboxylate <=> (1E,3E)-4-Hydroxybuta-1,3-diene-1,2,4-tricarboxylate (R07839, EC 5.3.2.8). Catalysed by 4-oxalomesaconate tautomerase: RN607_02430.
2-Hydroxy-2-hydropyrone-4,6-dicarboxylate => 2-Pyrone-4,6-dicarboxylate. 2-Hydroxy-2-hydropyrone-4,6-dicarboxylate + NADP+ <=> 2-Pyrone-4,6-dicarboxylate + NADPH + H+ (R04279, EC 1.1.1.312). Catalysed by 2-hydroxy-4-carboxymuconate semialdehyde hemiacetal dehydrogenase: RN607_01890.
3-Sulfocatechol => 2-Hydroxymuconate. 3-Sulfocatechol + Oxygen + H2O <=> 2-Hydroxymuconate + Sulfite (R07795, EC 1.13.11.2). Catalysed by catechol 2,3-dioxygenase: RN607_05530; catechol 2,3-dioxygenase: RN607_03740.

The pathway described above: Benzoate degradation - Demequina capsici
KEGG pathway dcp00362
Class: Metabolism > Xenobiotics biodegradation and metabolism
